# Arginine biosynthesis - Colossoma macropomum (tambaqui)
KEGG pathway cmao00220
Organism: Colossoma macropomum (tambaqui) (Eukaryotes > Animals > Fishes > Characiformes)
The steps and any description are KEGG's general ones. This genome's genes are matched to them by orthology.
Class: Metabolism > Amino acid metabolism

Urea cycle (module M00029, complete in this genome):
1. Ammonia => Carbamoyl phosphate. 2 ATP + Ammonia + CO2 + H2O <=> 2 ADP + Orthophosphate + Carbamoyl phosphate (R00149, EC 6.3.4.16). Catalysed by carbamoyl-phosphate synthase (ammonia): cps1 (118812551).
2. Carbamoyl phosphate + L-Ornithine => L-Citrulline. Carbamoyl phosphate + L-Ornithine <=> Orthophosphate + L-Citrulline (R01398, EC 2.1.3.3). Catalysed by ornithine carbamoyltransferase: otc (118807423).
3. L-Citrulline + L-Aspartate => N-(L-Arginino)succinate. ATP + L-Citrulline + L-Aspartate <=> AMP + Diphosphate + N-(L-Arginino)succinate (R01954, EC 6.3.4.5). Catalysed by argininosuccinate synthase: ass1 (118814865).
4. N-(L-Arginino)succinate => L-Arginine + Fumarate. N-(L-Arginino)succinate <=> Fumarate + L-Arginine (R01086, EC 4.3.2.1). Catalysed by argininosuccinate lyase: asl (118819856).
5. L-Arginine => L-Ornithine + Urea. L-Arginine + H2O <=> L-Ornithine + Urea (R00551, EC 3.5.3.1). Catalysed by arginase: arg2 (118811006), arg1 (118809660).

Ornithine-ammonia cycle (module M00978, partly present):
1. Ammonia => L-Glutamine. ATP + L-Glutamate + Ammonia <=> ADP + Orthophosphate + L-Glutamine (R00253, EC 6.3.1.2). Catalysed by glutamine synthetase: 118807425, 118807725, 118820078, glula (118796695).
2. L-Glutamine => Carbamoyl phosphate. 2 ATP + L-Glutamine + HCO3- + H2O <=> 2 ADP + Orthophosphate + L-Glutamate + Carbamoyl phosphate (R00575, EC 6.3.5.5). Catalysed by carbamoyl-phosphate synthase / aspartate carbamoyltransferase / dihydroorotase: cad (118815206).
3. Carbamoyl phosphate => L-Citrulline. Reaction R01398 (otc), as in step 2 of module M00029.
4. L-Citrulline => N-(L-Arginino)succinate. Reaction R01954 (ass1), as in step 3 of module M00029.
5. N-(L-Arginino)succinate => L-Arginine. Reaction R01086 (asl), as in step 4 of module M00029.
6. L-Arginine => CO2 + Ammonia. Reaction R13308. No gene is listed for this step.

Further reactions:
* L-Glutamate => N-Acetyl-L-glutamate. Acetyl-CoA + L-Glutamate <=> CoA + N-Acetyl-L-glutamate (R00259, EC 2.3.1.1). Catalysed by N-acetylglutamate synthase: nags (118821550).
* N-Acetylornithine => L-Ornithine. N-Acetylornithine + H2O <=> Acetate + L-Ornithine (R00669, EC 3.5.1.14). Catalysed by aminoacylase: 118799443.
* L-Glutamate <=> Ammonia. L-Glutamate + NAD+ + H2O <=> 2-Oxoglutarate + Ammonia + NADH + H+ (R00243, EC 1.4.1.3). Catalysed by glutamate dehydrogenase (NAD(P)+): glud1a (118810592), glud1b (118809264).
* L-Glutamate <=> Ammonia. L-Glutamate + NADP+ + H2O <=> 2-Oxoglutarate + Ammonia + NADPH + H+ (R00248, EC 1.4.1.3). Catalysed by glutamate dehydrogenase (NAD(P)+): glud1a, glud1b.
* L-Arginine <=> L-Citrulline. 2 L-Arginine + 4 Oxygen + 3 NADPH + 3 H+ <=> 2 Nitric oxide + 2 L-Citrulline + 3 NADP+ + 4 H2O (R00557, EC 1.14.13.39). Catalysed by nitric-oxide synthase, brain: nos1 (118827487); nitric-oxide synthase, inducible: 118804005, 118804014.
* L-Glutamine => Ammonia. L-Glutamine + H2O <=> L-Glutamate + Ammonia (R00256, EC 3.5.1.2, 6.3.5.5). Catalysed by glutaminase: glsb (118821976), glsl (118806792), gls2b (118799676), glsa (118801705), gls2a (118813740); carbamoyl-phosphate synthase / aspartate carbamoyltransferase / dihydroorotase: cad.
* 2-Oxoglutarate => L-Glutamate. L-Alanine + 2-Oxoglutarate <=> Pyruvate + L-Glutamate (R00258, EC 2.6.1.2). Catalysed by alanine transaminase: gpt2l (118797473), gpt2 (118817625), 118825793, si:ch211-217a12.1 (118809128), gptl (118815871).
* 2-Oxoglutarate => L-Glutamate. L-Aspartate + 2-Oxoglutarate <=> Oxaloacetate + L-Glutamate (R00355, EC 2.6.1.1). Catalysed by aspartate aminotransferase, cytoplasmic: got1 (118810394), got1l1 (118814046); aspartate aminotransferase, mitochondrial: got2a (118818188).

Compounds on the reference map, across all species:
CO2; Ammonia; L-Glutamate; 2-Oxoglutarate; L-Aspartate; L-Arginine; L-Glutamine; L-Ornithine; Urea; Fumarate; Carbamoyl phosphate; L-Citrulline; N-Acetylornithine; N-Acetyl-L-glutamate; Urea-1-carboxylate; N-Acetyl-L-glutamate 5-semialdehyde; N-(L-Arginino)succinate; N-Acetyl-L-glutamate 5-phosphate; N-Acetyl-L-citrulline; LysW-L-glutamate; LysW-L-glutamyl 5-phosphate; LysW-L-glutamate 5-semialdehyde; LysW-L-ornithine

Modules complete in this genome:
* Urea cycle (M00029)
* Arginine biosynthesis, ornithine => arginine (M00844)

Related pathways:
* Citrate cycle (TCA cycle); Pyrimidine metabolism; Alanine, aspartate and glutamate metabolism; Arginine and proline metabolism; D-Amino acid metabolism; Nitrogen metabolism
